TCA cycle in Methylomarinovum caldicuralii IT-9

Genome GCF_033126985.1 (Gammaproteobacteria); 10 of 16 orthologous groups present.

- GltA, Citrate synthase (COG0372; EC 2.3.3.16): MCIT9_RS10915 (WP_317704916.1, 437 aa), MCIT9_RS11255 (WP_317704976.1, 454 aa)
- AcnA, Aconitase A (COG1048; EC 4.2.1.3): MCIT9_RS08435 (WP_317704462.1, 895 aa)
- LeuB, Isocitrate dehydrogenase (COG0473; EC 1.1.1.42): MCIT9_RS05995 (WP_317706497.1, 361 aa), MCIT9_RS06690 (WP_317706626.1, 339 aa)
- SucA, 2-oxoglutarate dehydrogenase complex, dehydrogenase (E1) component (COG0567; EC 1.2.4.2): MCIT9_RS06615 (WP_317706611.1, 946 aa)
- SucD, Succinyl-CoA synthetase, alpha subunit (COG0074; EC 6.2.1.5): MCIT9_RS07500 (WP_317704295.1, 294 aa), MCIT9_RS11825 (WP_317705081.1, 289 aa)
- SucC, Succinyl-CoA synthetase, beta subunit (COG0045; EC 6.2.1.5): MCIT9_RS07505 (WP_317704296.1, 391 aa), MCIT9_RS11830 (WP_317705082.1, 390 aa)
- SdhA, Succinate dehydrogenase, flavoprotein subunit (COG1053; EC 1.3.5.1): MCIT9_RS04650 (WP_317706248.1, 596 aa)
- SdhB/FrdB, Succinate dehydrogenase, Fe-S protein subunit (COG0479; EC 1.3.5.1): MCIT9_RS04655 (WP_317706249.1, 260 aa)
- FumC, Fumarase hydratase, class II (COG0114; EC 4.2.1.2): MCIT9_RS13080 (WP_317705315.1, 461 aa)
- Mdh, Malate dehydrogenase (COG0039; EC 1.1.1.37): MCIT9_RS01910 (WP_317705745.1, 324 aa)
Not found in this genome: AcnB (COG1049), Icd (COG0538), IcdM (COG2838), TtdA (COG1951), FumA (COG1838), AllD (COG2055)
